MapMan bin: RNA biosynthesis > DNA-dependent RNA polymerase (Pol) complexes > Pol II catalytic components > subunit 2
Species: Trifolium pratense
Database: MapMan bin assignment (PLAZA 5.0)
Identifier: 15.1.2.2
Parent bin: RNA biosynthesis > DNA-dependent RNA polymerase (Pol) complexes > Pol II catalytic components

Genes assigned to this bin (3):
- TPR.G15359
- TPR.G6631
- TPR.G34361
